PHAs Metabolism in Roseomonas gilardii U14 5
Subsystem of EMBL GEMs Roseomonas gilardii U14 5, a genome-scale metabolic model of Roseomonas gilardii U14 5. It holds 14 reactions and 1 gene.
The model file names no subsystems; reactions are grouped by the subsystem or pathway that their identifiers have in BiGG, VMH, KEGG or MetaCyc, so a group may be only a fragment of its pathway.

reaction | equation | compartment | EC | gene rule | PMID
DPHAPC100 | Coenzyme A + C10:0-Medium-chain length Polyhydroxyalkanoate. => (R)-Hydroxydecanoyl-CoA + Medium-chain length Polyhydroxyalkanoate growing. | cytosol | - | - | -
PHAPC100 | (R)-Hydroxydecanoyl-CoA + Medium-chain length Polyhydroxyalkanoate growing. => Coenzyme A + C10:0-Medium-chain length Polyhydroxyalkanoate. | cytosol | - | WP_075797799.1 | -
PHAPC120 | (R)-3-Hydroxydodecanoyl-CoA + Medium-chain length Polyhydroxyalkanoate growing. => Coenzyme A + C12:0-Medium-chain length Polyhydroxyalkanoate. | cytosol | - | WP_075797799.1 | -
DPHAPC120 | Coenzyme A + C12:0-Medium-chain length Polyhydroxyalkanoate. => (R)-3-Hydroxydodecanoyl-CoA + Medium-chain length Polyhydroxyalkanoate growing. | cytosol | - | - | -
PHAPC121 | (R)-Hydroxydodecanoyl-5-en-CoA + Medium-chain length Polyhydroxyalkanoate growing. => Coenzyme A + C12:1-Medium-chain length Polyhydroxyalkanoate. | cytosol | - | WP_075797799.1 | -
DPHAPC121 | Coenzyme A + C12:1-Medium-chain length Polyhydroxyalkanoate. => (R)-Hydroxydodecanoyl-5-en-CoA + Medium-chain length Polyhydroxyalkanoate growing. | cytosol | - | - | -
PHAPC140 | (R)-3-hydroxytetradecanoyl-coa + Medium-chain length Polyhydroxyalkanoate growing. => Coenzyme A + C14:0-Medium-chain length Polyhydroxyalkanoate. | cytosol | - | WP_075797799.1 | -
DPHAPC140 | Coenzyme A + C14:0-Medium-chain length Polyhydroxyalkanoate. => (R)-3-hydroxytetradecanoyl-coa + Medium-chain length Polyhydroxyalkanoate growing. | cytosol | - | - | -
PHAPC141 | (R)-3-hydroxy-cis-myristol-7-eoyl-CoA + Medium-chain length Polyhydroxyalkanoate growing. => Coenzyme A + C14:1-Medium-chain length Polyhydroxyalkanoate. | cytosol | - | WP_075797799.1 | -
DPHAPC141 | Coenzyme A + C14:1-Medium-chain length Polyhydroxyalkanoate. => (R)-3-hydroxy-cis-myristol-7-eoyl-CoA + Medium-chain length Polyhydroxyalkanoate growing. | cytosol | - | - | -
PHAPC60 | (R)-Hydroxyhexanoyl-CoA + Medium-chain length Polyhydroxyalkanoate growing. => Coenzyme A + C6:0-Medium-chain length Polyhydroxyalkanoate | cytosol | - | WP_075797799.1 | -
DPHAPC60 | Coenzyme A + C6:0-Medium-chain length Polyhydroxyalkanoate => (R)-Hydroxyhexanoyl-CoA + Medium-chain length Polyhydroxyalkanoate growing. | cytosol | - | - | -
PHAPC80 | (R)-Hydroxyoctanoyl-CoA + Medium-chain length Polyhydroxyalkanoate growing. => Coenzyme A + C8:0-Medium-chain length Polyhydroxyalkanoate. | cytosol | - | WP_075797799.1 | -
DPHAPC80 | Coenzyme A + C8:0-Medium-chain length Polyhydroxyalkanoate. => (R)-Hydroxyoctanoyl-CoA + Medium-chain length Polyhydroxyalkanoate growing. | cytosol | - | - | -